Retinol metabolism in Anser brachyrhynchus

Class: Cofactor metabolism. Proteins placed by automatic annotation (unreviewed entries).

Member: NADP-retinol dehydrogenase (EC 1.1.1.300). Genes: RDH10 (A0A8B9I575)
  all-trans-retinol + NADP(+) = all-trans-retinal + NADPH + H(+) [RHEA:25033]
